UDP-N-acetyl-alpha-D-glucosamine biosynthesis in Bombyx mori

Class: Nucleotide-sugar biosynthesis. Proteins placed by automatic annotation (unreviewed entries).

Sub-pathway: N-acetyl-alpha-D-glucosamine 1-phosphate from alpha-D-glucosamine 6-phosphate (route I)
Step 1 of 2: glucosamine-phosphate N-acetyltransferase (EC 2.3.1.4). Genes: Q2F694
  D-glucosamine 6-phosphate + acetyl-CoA = N-acetyl-D-glucosamine 6-phosphate + CoA + H(+) [RHEA:10292]
Step 2 of 2: phosphoacetylglucosamine mutase (EC 5.4.2.3). Genes: pgm (A0A1C9CW41)
  N-acetyl-alpha-D-glucosamine 1-phosphate = N-acetyl-D-glucosamine 6-phosphate [RHEA:23804]

Not placed at a step:
Other members. Genes: 101743243 (A0A8R1WPJ3), 692816 (A0A8R1XEY3)
